EMBL GEMs Chromobacterium subtsugae PRAA4 1: Cofactor and Prosthetic Group Biosynthesis
Organism: Chromobacterium subtsugae PRAA4 1
150 reactions and 146 genes.
The model file names no subsystems; reactions are grouped by the subsystem or pathway that their identifiers have in BiGG, VMH, KEGG or MetaCyc, so a group may be only a fragment of its pathway.

1. 4-amino-4-deoxychorismate synthase, EC 2.6.1.85
   Chorismate + L-Glutamine => 4-amino-4-deoxychorismate + L-Glutamate  (cytosol)
   Genes: U6151_RS14060 and WP_047236742.1

2. 4-aminobenzoate synthase, EC 4.1.3.38
   4-amino-4-deoxychorismate => 4-Aminobenzoate + H+ + Pyruvate  (cytosol)
   Genes: mltG or WP_047236743.1

3. Dihydropteroate synthase, EC 2.5.1.15
   4-Aminobenzoate + 6-hydroxymethyl-dihydropterin pyrophosphate => Dihydropteroate + Diphosphate  (cytosol)
   Genes: WP_047236838.1

4. Dihydrofolate synthase, EC 6.3.2.17
   ATP + Dihydropteroate + L-Glutamate => ADP + 7,8-Dihydrofolate + H+ + Phosphate  (cytosol)
   Genes: WP_047236781.1

5. Dihydrofolate reductase, EC 1.5.1.3
   7,8-Dihydrofolate + H+ + NADPH <=> NADP+ + 5,6,7,8-Tetrahydrofolate  (cytosol)
   Genes: WP_065202773.1

6. 1-deoxy-D-xylulose 5-phosphate synthase, EC 2.2.1.7
   Glyceraldehyde 3-phosphate + H+ + Pyruvate => CO2 + 1-deoxy-D-xylulose 5-phosphate  (cytosol)
   Genes: dxs

7. 1-deoxy-D-xylulose reductoisomerase, EC 1.1.1.267
   1-deoxy-D-xylulose 5-phosphate + H+ + NADPH => 2-C-methyl-D-erythritol 4-phosphate + NADP+  (cytosol)
   Genes: ispC

8. 2-C-methyl-D-erythritol 4-phosphate cytidylyltransferase, EC 2.7.7.60
   2-C-methyl-D-erythritol 4-phosphate + CTP + H+ => 4-(cytidine 5'-diphospho)-2-C-methyl-D-erythritol + Diphosphate  (cytosol)
   Genes: WP_047237247.1

9. 4-(cytidine 5'-diphospho)-2-C-methyl-D-erythritol kinase, EC 2.7.1.148
   4-(cytidine 5'-diphospho)-2-C-methyl-D-erythritol + ATP => 2-phospho-4-(cytidine 5'-diphospho)-2-C-methyl-D-erythritol + ADP + H+  (cytosol)
   Genes: ispE

10. 2-C-methyl-D-erythritol 2,4-cyclodiphosphate synthase, EC 4.6.1.12
   2-phospho-4-(cytidine 5'-diphospho)-2-C-methyl-D-erythritol => 2-C-methyl-D-erythritol 2,4-cyclodiphosphate + CMP  (cytosol)
   Genes: ispF

11. 2C-methyl-D-erythritol 2,4 cyclodiphosphate dehydratase
   2-C-methyl-D-erythritol 2,4-cyclodiphosphate + NADH => 1-hydroxy-2-methyl-2-(E)-butenyl 4-diphosphate + H2O + NAD+  (cytosol)
   Genes: WP_047236367.1 or WP_047257963.1

12. 1-hydroxy-2-methyl-2-(E)-butenyl 4-diphosphate reductase (dmpp), EC 1.17.1.2
   H+ + 1-hydroxy-2-methyl-2-(E)-butenyl 4-diphosphate + NADH => Dimethylallyl diphosphate + H2O + NAD+  (cytosol)
   Genes: ispH or rpsA

13. Dimethylallyltranstransferase, EC 2.5.1.1
   Dimethylallyl diphosphate + Isopentenyl diphosphate => Geranyl diphosphate + Diphosphate  (cytosol)
   Genes: WP_047238466.1

14. Geranyltranstransferase, EC 2.5.1.10
   Geranyl diphosphate + Isopentenyl diphosphate => Farnesyl diphosphate + Diphosphate  (cytosol)
   Genes: WP_047236317.1 or WP_047238466.1

15. Heme O synthase, EC 2.5.1.-
   Farnesyl diphosphate + H2O + Protoheme => Heme O + Diphosphate  (cytosol)
   Genes: U6151_RS02950 or cyoE

16. Octaprenyl pyrophosphate synthase, EC 2.5.1.90
   Farnesyl diphosphate + 5 Isopentenyl diphosphate => All-trans-Octaprenyl diphosphate + 5 Diphosphate  (cytosol)
   Genes: ispB

17. 1,4-dihydroxy-2-naphthoate octaprenyltransferase
   1,4-Dihydroxy-2-naphthoate + All-trans-Octaprenyl diphosphate => 2-Demethylmenaquinone 8 + CO2 + H+ + Diphosphate  (cytosol)

18. S-adenosylmethione:2-demethylmenaquinone methyltransferase
   2-Demethylmenaquinone 8 + S-Adenosyl-L-methionine => S-Adenosyl-L-homocysteine + H+ + Menaquinone 8  (cytosol)
   Genes: rraA or WP_047236713.1 or WP_047238895.1

19. L-aspartate oxidase
   L-Aspartate + Menaquinone 8 => H+ + Iminoaspartate + Menaquinol 8  (cytosol)
   Genes: WP_047238506.1

20. Quinolinate synthase, EC 2.5.1.72
   Dihydroxyacetone phosphate + Iminoaspartate => 2 H2O + Phosphate + Quinolinate  (cytosol)
   Genes: nadA

21. Nicotinate-nucleotide diphosphorylase (carboxylating), EC 2.4.2.19
   2 H+ + 5-Phospho-alpha-D-ribose 1-diphosphate + Quinolinate => CO2 + Nicotinate D-ribonucleotide + Diphosphate  (cytosol)
   Genes: WP_047236902.1

22. Hydroxybenzoate octaprenyltransferase, EC 2.5.1.39
   4-Hydroxybenzoate + All-trans-Octaprenyl diphosphate => 3-Octaprenyl-4-hydroxybenzoate + Diphosphate  (cytosol)
   Genes: ubiA

23. Octaprenyl-hydroxybenzoate decarboxylase, EC 4.1.1.98
   3-Octaprenyl-4-hydroxybenzoate + H+ => 2-Octaprenylphenol + CO2  (cytosol)
   Genes: ubiD

24. 2-Octaprenylphenol hydroxylase
   2-Octaprenylphenol + 0.5 O2 => 2-Octaprenyl-6-hydroxyphenol  (cytosol)
   Genes: ubiB

25. Undecaprenyl diphosphate synthase, EC 2.5.1, 2.5.1.31, 2.5.1.
   Farnesyl diphosphate + 8 Isopentenyl diphosphate => 8 Diphosphate + Undecaprenyl diphosphate  (cytosol)
   Genes: U6151_RS12440

26. Isopentenyl-diphosphate D-isomerase, EC 5.3.3.2
   Isopentenyl diphosphate <=> Dimethylallyl diphosphate  (cytosol)
   Genes: WP_080509362.1

27. 1-hydroxy-2-methyl-2-(E)-butenyl 4-diphosphate reductase (ipdp), EC 1.17.1.2
   H+ + 1-hydroxy-2-methyl-2-(E)-butenyl 4-diphosphate + NADH => H2O + Isopentenyl diphosphate + NAD+  (cytosol)
   Genes: ispH or rpsA

28. Pyridoxine 5'-phosphate synthase
   1-deoxy-D-xylulose 5-phosphate + NAD+ + O-Phospho-4-hydroxy-L-threonine => CO2 + H+ + 2 H2O + NADH + Pyridoxine 5'-phosphate + Phosphate  (cytosol)
   Genes: pdxJ and WP_065201920.1

29. Pyridoxine 5'-phosphate oxidase, EC 1.4.3.5
   O2 + Pyridoxine 5'-phosphate => Hydrogen peroxide + Pyridoxal 5'-phosphate  (cytosol)
   Genes: pdxH or WP_065201859.1

30. D-alanine transaminase
   D-Alanine + Pyridoxal 5'-phosphate => Pyridoxamine 5'-phosphate + Pyruvate  (cytosol)
   Genes: glyA

31. Hypothetical enyme, EC 3.1.3.74
   H2O + Pyridoxamine 5'-phosphate => Phosphate + Pyridoxamine  (cytosol)
   Genes: WP_047238003.1

32. Pyridoxamine 5'-phosphate oxidase, EC 1.4.3.5
   H2O + O2 + Pyridoxamine 5'-phosphate => Hydrogen peroxide + Ammonium + Pyridoxal 5'-phosphate  (cytosol)
   Genes: pdxH or WP_065201859.1

33. Alanine transaminase
   L-Alanine + Pyridoxal 5'-phosphate => Pyridoxamine 5'-phosphate + Pyruvate  (cytosol)
   Genes: glyA

34. Pyridoxal 5-phosphate phosphatase, EC 3.1.3.74
   H2O + Pyridoxal 5'-phosphate => Phosphate + Pyridoxal  (cytosol)
   Genes: WP_047238003.1 or WP_047243516.1 or WP_065202054.1

35. Pyridoxal kinase, EC 2.7.1.35
   ATP + Pyridoxal => ADP + H+ + Pyridoxal 5'-phosphate  (cytosol)

36. Pyridoxine 5-phosphate phosphatase, EC 3.1.3.74
   H2O + Pyridoxine 5'-phosphate => Phosphate + Pyridoxine  (cytosol)
   Genes: WP_047238003.1 or WP_065202054.1

37. Thiazole phosphate synthesis
   ATP + L-Cysteine + 1-deoxy-D-xylulose 5-phosphate + L-Tyrosine => 4-Methyl-5-(2-phosphoethyl)-thiazole + L-Alanine + AMP + CO2 + H+ + H2O + Diphosphate + 4-Hydroxy-benzyl alcohol  (cytosol)
   Genes: hcnC or WP_065202225.1

38. Thiamine-phosphate diphosphorylase, EC 2.5.1.3
   2-Methyl-4-amino-5-hydroxymethylpyrimidine diphosphate + 4-Methyl-5-(2-phosphoethyl)-thiazole + H+ => Diphosphate + Thiamin monophosphate  (cytosol)
   Genes: thiE

39. Thiamine-phosphate kinase, EC 2.7.4.16
   ATP + Thiamin monophosphate => ADP + Thiamine diphosphate  (cytosol)
   Genes: WP_065202225.1

40. Thiamin pyrophosphatase, EC 3.6.1.15
   H2O + Thiamine diphosphate => H+ + Phosphate + Thiamin monophosphate  (cytosol)
   Genes: WP_047243435.1

41. Thiazole phosphate synthesis
   ATP + Dehydroglycine + 1-deoxy-D-xylulose 5-phosphate + H+ + IscS with bound sulfur + NADPH => 4-Methyl-5-(2-phosphoethyl)-thiazole + AMP + CO2 + 2 H2O + IscS sulfur acceptor protein + NADP+ + Diphosphate  (cytosol)

42. ISC Cysteine desulfuration
   L-Cysteine + IscS sulfur acceptor protein => L-Alanine + IscS with bound sulfur  (cytosol)
   Genes: WP_065202751.1

43. ISC [2Fe-2S] regeneration
   [2Fe-1S] desulfurated iron-sulfur cluster + IscS with bound sulfur + IscU scaffold protein => 4 H+ + IscS sulfur acceptor protein + IscU with bound [2Fe-2S] cluster  (cytosol)
   Genes: iscU and WP_065202751.1

44. ISC [2Fe-2S] Synthesis II
   FADH2 + 2 Fe2+ + 2 IscS with bound sulfur + IscU with bound [2Fe-2S] cluster => FAD + 6 H+ + 2 IscS sulfur acceptor protein + IscU with two bound [2Fe-2S] clusters  (cytosol)
   Genes: cyaY and iscU and WP_065202751.1

45. ISC [4Fe-4S] Reduction
   FADH2 + 2 H+ + IscU with two bound [2Fe-2S] clusters => FAD + IscU with bound [4Fe-4S] cluster  (cytosol)
   Genes: iscU

46. ISC [4Fe-4S] Transfer
   4 H+ + IscU with bound [4Fe-4S] cluster => [4Fe-4S] iron-sulfur cluster + IscU scaffold protein  (cytosol)
   Genes: iscA and iscU

47. Lipoate synthase
   [4Fe-4S] iron-sulfur cluster + 2 S-Adenosyl-L-methionine + H+ + NAD+ + Octanoate (protein bound) => [2Fe-2S] iron-sulfur cluster + 2 5'-Deoxyadenosine + 2 Fe2+ + Lipoate (protein bound) + 2 L-Methionine + NADH  (cytosol)
   Genes: lipA

48. Biotin synthase
   [2Fe-2S] iron-sulfur cluster + S-Adenosyl-L-methionine + Dethiobiotin => [2Fe-1S] desulfurated iron-sulfur cluster + Biotin + 5'-Deoxyadenosine + H+ + L-Methionine  (cytosol)
   Genes: WP_081284622.1

49. Biotin synthase, EC 2.8.1.6
   Dethiobiotin + 2 Sulfur <=> Biotin + Hydrogen sulfide  (cytosol)

50. 5'-deoxyadenosine nuclosidase
   5'-Deoxyadenosine + H2O => 5'-deoxyribose + Adenine  (cytosol)

51. Ferrochelatase, EC 4.99.1.1
   Fe2+ + Protoporphyrin => 2 H+ + Protoheme  (cytosol)
   Genes: WP_065202301.1

52. Sirohydrochlorin ferrochelatase, EC 4.99.1.4
   Fe2+ + Sirohydrochlorin => 3 H+ + Siroheme  (cytosol)
   Genes: cysG or WP_065202011.1

53. ISC [2Fe-2S] Transfer
   4 H+ + IscU with bound [2Fe-2S] cluster => [2Fe-2S] iron-sulfur cluster + IscU scaffold protein  (cytosol)
   Genes: iscA and iscU

54. MoaD sulfuration (nadh, assumed)
   IscS with bound sulfur + MoaD Protein with bound AMP + NADH => AMP + IscS sulfur acceptor protein + MoaD Protein with thiocarboxylate + NAD+  (cytosol)
   Genes: moaD and WP_065202751.1

55. Molybdopterin synthase
   Cyclic pyranopterin monophosphate + Cu2+ + 2 MoaD Protein with thiocarboxylate => 5 H+ + 2 MoaD Protein with carboxylate + Molybdopterin  (cytosol)
   Genes: moaD and WP_065201985.1

56. Molybdopterin synthase sulfurylase
   ATP + H+ + MoaD Protein with carboxylate => MoaD Protein with bound AMP + Diphosphate  (cytosol)
   Genes: WP_043571999.1 or WP_065201941.1

57. Molybdopterin adenylyltransferase, EC 2.7.7.75
   ATP + H+ + Molybdopterin => Adenylated molybdopterin + Diphosphate  (cytosol)
   Genes: mog or WP_065202030.1

58. Bis-molybdenum cofactor synthase
   Molybdenum cofactor + Adenylated molybdopterin => AMP + Bis-molybdenum cofactor + Cu2+  (cytosol)
   Genes: WP_065202031.1 or WP_065202217.1

59. Bis-molybdopterin guanine dinucleotide synthase (single GDP)
   Bis-molybdenum cofactor + GTP + H+ => Bis-molybdopterin mono-guanine dinucleotide + Diphosphate  (cytosol)
   Genes: WP_065202089.1

60. Bis-molybdopterin guanine dinucleotide synthase
   Bis-molybdopterin mono-guanine dinucleotide + GTP + H+ => Bis-molybdopterin guanine dinucleotide + Diphosphate  (cytosol)
   Genes: WP_065202089.1

61. Molybdenum cofactor synthase
   2 H+ + Molybdate + Adenylated molybdopterin => AMP + Cu2+ + H2O + Molybdenum cofactor  (cytosol)
   Genes: WP_065202031.1 or WP_065202217.1

62. Gamma-glutamylcysteine synthetase, EC 6.3.2.2
   ATP + L-Cysteine + L-Glutamate => ADP + Gamma-L-Glutamyl-L-cysteine + H+ + Phosphate  (cytosol)

63. Glutathione synthetase, EC 6.3.2.3
   ATP + Gamma-L-Glutamyl-L-cysteine + Glycine => ADP + Reduced glutathione + H+ + Phosphate  (cytosol)
   Genes: gshB

64. Formaldehyde glutathione ligase (spontaneous), EC 4.4.1.22
   Formaldehyde + Reduced glutathione <=> Hydroxymethylglutathione  (cytosol)
   Genes: none (spontaneous)

65. Formaldehyde dehydrogenase, EC 1.1.1, 1.1.1.284
   Hydroxymethylglutathione + NAD+ <=> S-Formylglutathione + H+ + NADH  (cytosol)
   Genes: U6151_RS03535

66. S-Formylglutathione hydralase, EC 3.1.2.12
   S-Formylglutathione + H2O => Formate + Reduced glutathione + H+  (cytosol)
   Genes: WP_080509533.1

67. Glutathione oxidoreductase, EC 1.8.1.7
   Oxidized glutathione + H+ + NADPH <=> 2 Reduced glutathione + NADP+  (cytosol)

68. Glutamyl-tRNA synthetase, EC 6.1.1.24
   ATP + L-Glutamate + TRNA (Glu) => AMP + L-Glutamyl-tRNA(Glu) + Diphosphate  (cytosol)
   Genes: WP_065202903.1

69. Glutamyl-tRNA reductase, EC 1.2.1.70
   L-Glutamyl-tRNA(Glu) + H+ + NADPH => L-Glutamate 1-semialdehyde + NADP+ + TRNA (Glu)  (cytosol)
   Genes: hemA

70. Glutamate-1-semialdehyde aminotransferase, EC 5.4.3.8
   L-Glutamate 1-semialdehyde <=> 5-Amino-4-oxopentanoate  (cytosol)
   Genes: hemL or WP_047237488.1

71. Porphobilinogen synthase, EC 4.2.1.24
   2 5-Amino-4-oxopentanoate => H+ + 2 H2O + Porphobilinogen  (cytosol)
   Genes: hemB

72. Hydroxymethylbilane synthase, EC 4.3.1.8
   H2O + 4 Porphobilinogen => Hydroxymethylbilane + 4 Ammonium  (cytosol)
   Genes: hemC

73. Uroporphyrinogen-III synthase, EC 4.2.1.75
   Hydroxymethylbilane => H2O + Uroporphyrinogen III  (cytosol)
   Genes: WP_047237070.1

74. Uroporphyrinogen methyltransferase, EC 2.1.1.107
   2 S-Adenosyl-L-methionine + Uroporphyrinogen III => 2 S-Adenosyl-L-homocysteine + Dihydrosirohydrochlorin + H+  (cytosol)
   Genes: U6151_RS00885 or cysG or WP_065202011.1 or WP_065202012.1

75. Sirohydrochlorin dehydrogenase (NAD), EC 1.3.1.76
   Dihydrosirohydrochlorin + NAD+ => H+ + NADH + Sirohydrochlorin  (cytosol)
   Genes: cysG or WP_065202011.1

76. Uroporphyrinogen decarboxylase (uroporphyrinogen III), EC 4.1.1.37
   4 H+ + Uroporphyrinogen III => 4 CO2 + Coproporphyrinogen III  (cytosol)
   Genes: hemE

77. Coproporphyrinogen oxidase (O2 required), EC 1.3.3.3
   Coproporphyrinogen III + 2 H+ + O2 => 2 CO2 + 2 H2O + Protoporphyrinogen IX  (cytosol)
   Genes: WP_047237163.1

78. Protoporphyrinogen oxidase (aerobic), EC 1.3.3.4
   1.5 O2 + Protoporphyrinogen IX => 3 H2O + Protoporphyrin  (cytosol)
   Genes: WP_047236997.1 or WP_047244407.1 or WP_047258655.1 or WP_081284651.1

79. Oxygen Independent coproporphyrinogen-III oxidase, EC 1.3.99.22
   2 S-Adenosyl-L-methionine + Coproporphyrinogen III => 2 CO2 + 2 5'-Deoxyadenosine + 2 L-Methionine + Protoporphyrinogen IX  (cytosol)
   Genes: WP_047236383.1 or WP_065202334.1

80. O-Phospho-4-hydroxy-L-threonine:2-oxoglutarate aminotransferase, EC 2.6.1.52
   L-Glutamate + 2-Oxo-3-hydroxy-4-phosphobutanoate <=> 2-Oxoglutarate + O-Phospho-4-hydroxy-L-threonine  (cytosol)
   Genes: WP_065202256.1

81. S-adenosylmethione:2-demthylmenaquinole methyltransferase (menaquinone 8), EC 2.1.1.163
   2-Demethylmenaquinol 8 + S-Adenosyl-L-methionine => S-Adenosyl-L-homocysteine + H+ + Menaquinol 8  (cytosol)
   Genes: WP_047238895.1 or WP_047248715.1

82. 4-amino-2-methyl-5-phosphomethylpyrimidine synthetase
   5-amino-1-(5-phospho-D-ribosyl)imidazole + H2O => 4-Amino-2-methyl-5-phosphomethylpyrimidine + 2 Formate + 4 H+  (cytosol)
   Genes: WP_047243649.1

83. Phosphomethylpyrimidine kinase, EC 2.7.4.7
   4-Amino-2-methyl-5-phosphomethylpyrimidine + ATP => 2-Methyl-4-amino-5-hydroxymethylpyrimidine diphosphate + ADP  (cytosol)
   Genes: thiE or WP_047237000.1

84. 2-Methyl-4-amino-5-hydroxymethylpyrimidine diphosphatase
   2-Methyl-4-amino-5-hydroxymethylpyrimidine diphosphate + H2O => 4-Amino-2-methyl-5-phosphomethylpyrimidine + H+ + Phosphate  (cytosol)
   Genes: WP_047243435.1

85. 4-amino-2-methyl-5-phosphomethylpyrimidine synthetase
   5-amino-1-(5-phospho-D-ribosyl)imidazole + H2O + NAD+ => 4-Amino-2-methyl-5-phosphomethylpyrimidine + 2 Formate + 3 H+ + NADH  (cytosol)
   Genes: WP_047243649.1

86. Aspartate 1-decarboxylase, EC 4.1.1.15
   L-Aspartate + H+ => Beta-Alanine + CO2  (cytosol)
   Genes: panD

87. Pantothenate synthase, EC 6.3.2.1
   Beta-Alanine + ATP + (R)-Pantoate => AMP + H+ + (R)-Pantothenate + Diphosphate  (cytosol)
   Genes: panC

88. Pantothenate kinase, EC 2.7.1.33
   ATP + (R)-Pantothenate => D-4'-Phosphopantothenate + ADP + H+  (cytosol)
   Genes: udk or WP_065202184.1

89. Phosphopantothenate-cysteine ligase, EC 6.3.2.5
   D-4'-Phosphopantothenate + CTP + L-Cysteine => N-((R)-4-Phosphopantothenoyl)-L-cysteine + CMP + H+ + Diphosphate  (cytosol)
   Genes: WP_065202838.1

90. Phosphopantothenoylcysteine decarboxylase, EC 4.1.1.36
   N-((R)-4-Phosphopantothenoyl)-L-cysteine + H+ => CO2 + Pantetheine 4'-phosphate  (cytosol)
   Genes: WP_065202838.1

91. Pantetheine-phosphate adenylyltransferase, EC 2.7.7.3
   ATP + H+ + Pantetheine 4'-phosphate => Dephospho-CoA + Diphosphate  (cytosol)
   Genes: WP_047236496.1

92. Dephospho-CoA kinase, EC 2.7.1.24
   ATP + Dephospho-CoA => ADP + CoA + H+  (cytosol)
   Genes: coaE or WP_065202120.1

93. L-aspartate oxidase
   L-Aspartate + Ubiquinone-8 => H+ + Iminoaspartate + Ubiquinol-8  (cytosol)
   Genes: WP_047238506.1

94. L-aspartate oxidase, EC 1.5.99
   L-Aspartate + Fumarate => H+ + Iminoaspartate + Succinate  (cytosol)
   Genes: WP_047238506.1

95. L-aspartate oxidase, EC 1.4.3.16
   L-Aspartate + O2 => H+ + Hydrogen peroxide + Iminoaspartate  (cytosol)
   Genes: WP_047238506.1

96. Biotin synthase (ala-L producing)
   L-Cysteine + Dethiobiotin => L-Alanine + Biotin + 2 H+  (cytosol)
   Genes: WP_081284622.1

97. Biotin synthase, EC 2.8.1.6
   S-Adenosyl-L-methionine + Dethiobiotin + Sulfur => Biotin + 5'-Deoxyadenosine + H+ + L-Methionine  (cytosol)
   Genes: WP_081284622.1

98. Chorismate pyruvate lyase, EC 4.1.3.40
   Chorismate => 4-Hydroxybenzoate + Pyruvate  (cytosol)
   Genes: WP_047238424.1

99. Cyclic pyranopterin monophosphate synthase, EC 4.1.99.18
   GTP + H2O => Cyclic pyranopterin monophosphate + Diphosphate  (cytosol)
   Genes: moaC and U6151_RS04905

100. 3,4-Dihydroxy-2-butanone-4-phosphate synthase, EC 4.1.99.12
   D-Ribulose 5-phosphate => 3,4-dihydroxy-2-butanone 4-phosphate + Formate + H+  (cytosol)
   Genes: ribBA or WP_047244571.1 or WP_080509620.1

101. Riboflavin synthase, EC 2.5.1.78
   4-(1-D-Ribitylamino)-5-aminouracil + 3,4-dihydroxy-2-butanone 4-phosphate => 6,7-Dimethyl-8-(1-D-ribityl)lumazine + 2 H2O + Phosphate  (cytosol)
   Genes: ribH or WP_047243339.1

102. Riboflavin synthase, EC 2.5.1.9
   2 6,7-Dimethyl-8-(1-D-ribityl)lumazine => 4-(1-D-Ribitylamino)-5-aminouracil + Riboflavin  (cytosol)
   Genes: ribH

103. Flavin reductase, EC 1.5.1.41
   H+ + NADPH + Riboflavin => NADP+ + Reduced riboflavin  (cytosol)
   Genes: U6151_RS05370

104. Flavin reductase (NAD), EC 1.5.1.41
   H+ + NADH + Riboflavin => NAD+ + Reduced riboflavin  (cytosol)
   Genes: U6151_RS05370

105. Riboflavin kinase, EC 2.7.1.26
   ATP + Riboflavin => ADP + FMN + H+  (cytosol)
   Genes: U6151_RS09820 or U6151_RS06515

106. FMN adenylyltransferase, EC 2.7.7.2
   ATP + FMN + H+ => FAD + Diphosphate  (cytosol)
   Genes: U6151_RS06515

107. FMN reductase, EC 1.5.1.42
   FMN + H+ + NADH => Reduced FMN + NAD+  (cytosol)
   Genes: U6151_RS05370 or U6151_RS06910

108. FMN reductase, EC 1.5.1.39
   FMN + H+ + NADPH => Reduced FMN + NADP+  (cytosol)
   Genes: U6151_RS05370

109. 2,3-dihydroxybenzoylserine hydrolase
   2,3-dihydroxybenzoylserine + H2O => 2,3-Dihydroxybenzoate + L-Serine  (cytosol)

110. 2,3-dihydro-2,3-dihydroxybenzoate dehydrogenase, EC 1.3.1.28
   2,3-Dihydro-2,3-dihydroxybenzoate + NAD+ <=> 2,3-Dihydroxybenzoate + H+ + NADH  (cytosol)
   Genes: WP_047236315.1 or WP_047244338.1

111. 2,3-dihydroxybenzoate adenylate synthase, EC 2.7.7.58
   2,3-Dihydroxybenzoate + ATP + H+ => (2,3-Dihydroxybenzoyl)adenylate + Diphosphate  (cytosol)
   Genes: WP_065202434.1

112. Enterochelin synthase
   3 (2,3-Dihydroxybenzoyl)adenylate + 3 L-seryl-AMP => 6 AMP + Enterochelin + 9 H+  (cytosol)

113. 2,3-dihydroxybenzoate adenylate synthase, EC 2.7.7.58
   2,3-Dihydroxybenzoate + ATP => (2,3-Dihydroxybenzoyl)adenylate + Diphosphate  (cytosol)
   Genes: WP_065202434.1

114. (L-seryl)adenylate synthase
   ATP + H+ + L-Serine <=> Diphosphate + L-seryl-AMP  (cytosol)
   Genes: WP_081284718.1

115. Erythrose 4-phosphate dehydrogenase, EC 1.2.1.72
   D-Erythrose 4-phosphate + H2O + NAD+ <=> 4-Phospho-D-erythronate + 2 H+ + NADH  (cytosol)
   Genes: gap or WP_047257850.1

116. Erythronate 4-phosphate (4per) dehydrogenase, EC 1.1.1.290
   4-Phospho-D-erythronate + NAD+ <=> H+ + NADH + 2-Oxo-3-hydroxy-4-phosphobutanoate  (cytosol)

117. FAD reductase, EC 1.5.1.45
   FAD + H+ + NADH => FADH2 + NAD+  (cytosol)
   Genes: U6151_RS05370

118. Fe(III) reduction
   FADH2 + 2 Fe3+ => FAD + 2 Fe2+ + 2 H+  (cytosol)
   Genes: U6151_RS05370

119. GDP diphosphokinase, EC 2.7.6.5
   ATP + GDP => AMP + H+ + Guanosine 3',5'-bis(diphosphate)  (cytosol)
   Genes: U6151_RS05450

120. Guanosine-3',5'-bis(diphosphate) 3'-diphosphatase, EC 3.1.7.2
   H2O + Guanosine 3',5'-bis(diphosphate) => GDP + Diphosphate  (cytosol)
   Genes: U6151_RS05450

121. Glutathione hydralase (periplasmic), EC 3.4.19, 3.4.19.13
   Reduced glutathione + H2O => Cys-Gly + L-Glutamate  (periplasm)
   Genes: WP_081284682.1

122. GTP cyclohydrolase I, EC 3.5.4.16
   GTP + H2O => 2-Amino-4-hydroxy-6-(erythro-1,2,3-trihydroxypropyl)dihydropteridine triphosphate + Formate + H+  (cytosol)
   Genes: folE

123. Dihydroneopterin triphosphate pyrophosphatase, EC 3.6.1.67
   2-Amino-4-hydroxy-6-(erythro-1,2,3-trihydroxypropyl)dihydropteridine triphosphate + H2O => Dihydroneopterin monophosphate + H+ + Diphosphate  (cytosol)
   Genes: U6151_RS06350 or U6151_RS19070 or WP_047244586.1 or WP_047257661.1 or WP_065202062.1 or WP_065202864.1 or WP_065202917.1

124. Dihydroneopterin monophosphate dephosphorylase, EC 3.6.1.-
   Dihydroneopterin monophosphate + H2O => Dihydroneopterin + Phosphate  (cytosol)
   Genes: U6151_RS19070 or U6151_RS15340 or WP_047244586.1 or WP_047257661.1 or WP_065202864.1

125. Dihydroneopterin aldolase reversible, EC 4.1.2.25
   Dihydroneopterin <=> 6-hydroxymethyl dihydropterin + Glycolaldehyde  (cytosol)
   Genes: folB or WP_080509343.1

126. 6-hydroxymethyl-dihydropterin pyrophosphokinase, EC 2.7.6.3
   6-hydroxymethyl dihydropterin + ATP => 6-hydroxymethyl-dihydropterin pyrophosphate + AMP + H+  (cytosol)
   Genes: folK

127. GTP cyclohydrolase II (25drapp), EC 3.5.4.25
   GTP + 3 H2O => 2,5-Diamino-6-(ribosylamino)-4-(3H)-pyrimidinone 5'-phosphate + Formate + 2 H+ + Diphosphate  (cytosol)
   Genes: ribBA or ribA

128. Diaminohydroxyphosphoribosylaminopryrimidine deaminase (25drapp), EC 3.5.4.26
   2,5-Diamino-6-(ribosylamino)-4-(3H)-pyrimidinone 5'-phosphate + H+ + H2O => 5-Amino-6-(5'-phosphoribosylamino)uracil + Ammonium  (cytosol)
   Genes: WP_047243829.1

129. 5-amino-6-(5-phosphoribosylamino)uracil reductase, EC 1.1.1.193
   5-Amino-6-(5'-phosphoribosylamino)uracil + H+ + NADPH => 5-Amino-6-(5'-phosphoribitylamino)uracil + NADP+  (cytosol)
   Genes: WP_047243829.1

130. Pyrimidine phosphatase, EC 3.1.3.-
   5-Amino-6-(5'-phosphoribitylamino)uracil + H2O => 4-(1-D-Ribitylamino)-5-aminouracil + Phosphate  (cytosol)

131. GTP diphosphokinase, EC 2.7.6.5
   ATP + GTP => AMP + Guanosine 3'-diphosphate 5'-triphosphate + H+  (cytosol)
   Genes: WP_047237087.1

132. Guanosine 3'-diphosphate 5'-triphosphate 3'-diphosphatase, EC 3.1.7.2
   Guanosine 3'-diphosphate 5'-triphosphate + H2O => GTP + Diphosphate  (cytosol)
   Genes: U6151_RS05450

133. Guanosine-5'-triphosphate,3'-diphosphate diphosphatase, EC 3.6.1.40
   Guanosine 3'-diphosphate 5'-triphosphate + H2O => H+ + Phosphate + Guanosine 3',5'-bis(diphosphate)  (cytosol)
   Genes: ppx

134. Hydroxymethylpyrimidine kinase (ATP), EC 2.7.1.49
   4-Amino-5-hydroxymethyl-2-methylpyrimidine + ATP => 4-Amino-2-methyl-5-phosphomethylpyrimidine + ADP + H+  (cytosol)
   Genes: thiE or WP_047237000.1

135. Isochorismate synthase, EC 5.4.4.2
   Chorismate <=> Isochorismate  (cytosol)
   Genes: WP_065202435.1

136. Isochorismatase, EC 3.3.2.1
   H2O + Isochorismate => 2,3-Dihydro-2,3-dihydroxybenzoate + Pyruvate  (cytosol)
   Genes: WP_065202433.1

137. Lipoyl(octanoyl) transferase
   H+ + Octanoyl-ACP (n-C8:0ACP) => Acyl carrier protein + Octanoate (protein bound)  (cytosol)
   Genes: lipB

138. 3-methyl-2-oxobutanoate hydroxymethyltransferase, EC 2.1.2.11
   3-Methyl-2-oxobutanoate + H2O + 5,10-Methylenetetrahydrofolate => 2-Dehydropantoate + 5,6,7,8-Tetrahydrofolate  (cytosol)
   Genes: panB

139. 2-dehydropantoate 2-reductase, EC 1.1.1.169
   2-Dehydropantoate + H+ + NADPH => NADP+ + (R)-Pantoate  (cytosol)

140. NAD diphosphatase, EC 3.6.1.9
   H2O + NAD+ => AMP + 2 H+ + NMN  (cytosol)
   Genes: nudC or WP_047244507.1

141. Nicotinamide-nucleotide adenylyltransferase, EC 2.7.7.18
   ATP + H+ + NMN => NAD+ + Diphosphate  (cytosol)
   Genes: nadD or WP_080770205.1

142. NAD kinase, EC 2.7.1.23
   ATP + NAD+ => ADP + H+ + NADP+  (cytosol)
   Genes: WP_065202205.1

143. NAD nucleosidase, EC 3.5.1.-
   H2O + NAD+ => ADPribose + H+ + Nicotinamide  (cytosol)

144. Nicotinamidase, EC 3.5.1.19
   H2O + Nicotinamide => Nicotinate + Ammonium  (cytosol)
   Genes: pncA or WP_065202170.1

145. Nicotinic acid mononucleotide pyrophosphorylase, EC 6.3.4.21
   ATP + H2O + Nicotinate + 5-Phospho-alpha-D-ribose 1-diphosphate => ADP + Nicotinate D-ribonucleotide + Phosphate + Diphosphate  (cytosol)
   Genes: WP_047236740.1

146. NAD synthase (nh3), EC 6.3.1.5
   ATP + Deamino-NAD+ + Ammonium => AMP + H+ + NAD+ + Diphosphate  (cytosol)
   Genes: WP_065202025.1

147. Nmn hydrolysis, EC 3.1.3.5
   H2O + NMN => Phosphate + N Ribosylnicotinamide C11H15N2O5  (extracellular space)
   Genes: WP_065201897.1

148. Naphthoate synthase, EC 4.1.3.36
   O-Succinylbenzoyl-CoA => CoA + 1,4-Dihydroxy-2-naphthoate  (cytosol)

149. Ribosylnicotinamide kinase, EC 2.7.1.22
   ATP + N Ribosylnicotinamide C11H15N2O5 => ADP + H+ + NMN  (cytosol)
   Genes: U6151_RS17085

150. Tyrosine lyase, EC 4.1.99.19
   S-Adenosyl-L-methionine + NADPH + L-Tyrosine => P-Cresol + 5'-Deoxyadenosine + Dehydroglycine + H+ + L-Methionine + NADP+  (cytosol)
   Genes: U6151_RS05460